Peptidoglycan recycling in Lentzea jiangxiensis

Class: Cell wall biogenesis. Proteins placed by automatic annotation (unreviewed entries).

Member: anhydro-N-acetylmuramic acid kinase (EC 2.7.1.170). Genes: anmK (SAMN05421507_1011035, A0A1H0G2B1)
  1,6-anhydro-N-acetyl-beta-muramate + ATP + H2O = N-acetyl-D-muramate 6-phosphate + ADP + H(+) [RHEA:24952]
